A KEGG organism pathway
Organism: Anaerocellum diazotrophicum (Prokaryotes > Bacteria > other Bacillota > Caldicellulosiruptor)
The steps and any description are KEGG's general ones. This genome's genes are matched to them by orthology.
Only part of this genome's gene assignments is listed here.

## Reactions
* L-Tyrosine => L-Tyrosyl-tRNA(Tyr). ATP + L-Tyrosine + tRNA(Tyr) <=> AMP + Diphosphate + L-Tyrosyl-tRNA(Tyr) (R02918, EC 6.1.1.1). Catalysed by tyrosyl-tRNA synthetase: tyrS (CaldiYA01_15870).
* L-Alanine => L-Alanyl-tRNA. ATP + L-Alanine + tRNA(Ala) <=> AMP + Diphosphate + L-Alanyl-tRNA (R03038, EC 6.1.1.7). Catalysed by alanyl-tRNA synthetase: alaS (CaldiYA01_11750).
* L-Arginine => L-Arginyl-tRNA(Arg). ATP + L-Arginine + tRNA(Arg) <=> AMP + Diphosphate + L-Arginyl-tRNA(Arg) (R03646, EC 6.1.1.19). Catalysed by arginyl-tRNA synthetase: argS (CaldiYA01_05600).
* L-Asparaginyl-tRNA(Asn) => L-Aspartyl-tRNA(Asn). L-Asparaginyl-tRNA(Asn) + L-Glutamate + Orthophosphate + ADP <=> L-Aspartyl-tRNA(Asn) + L-Glutamine + ATP + H2O (R04212, EC 6.3.5.6). Catalysed by aspartyl-tRNA(Asn)/glutamyl-tRNA(Gln) amidotransferase subunit A: gatA (CaldiYA01_17100); aspartyl-tRNA(Asn)/glutamyl-tRNA(Gln) amidotransferase subunit B: gatB (CaldiYA01_17090); aspartyl-tRNA(Asn)/glutamyl-tRNA(Gln) amidotransferase subunit C: gatC (CaldiYA01_17110).
* L-Cysteine => L-Cysteinyl-tRNA(Cys). ATP + L-Cysteine + tRNA(Cys) <=> AMP + Diphosphate + L-Cysteinyl-tRNA(Cys) (R03650, EC 6.1.1.16). Catalysed by cysteinyl-tRNA synthetase: cysS (CaldiYA01_03560).
* L-Glutamate => L-Glutamyl-tRNA(Gln). ATP + L-Glutamate + tRNA(Gln) <=> AMP + Diphosphate + L-Glutamyl-tRNA(Gln) (R03651, EC 6.1.1.24). Catalysed by nondiscriminating glutamyl-tRNA synthetase: gltX_1 (CaldiYA01_03540).
* Glutaminyl-tRNA => L-Glutamyl-tRNA(Gln). Glutaminyl-tRNA + L-Glutamate + Orthophosphate + ADP <=> L-Glutamyl-tRNA(Gln) + L-Glutamine + ATP + H2O (R03905, EC 6.3.5.7). Catalysed by aspartyl-tRNA(Asn)/glutamyl-tRNA(Gln) amidotransferase subunit A: gatA; aspartyl-tRNA(Asn)/glutamyl-tRNA(Gln) amidotransferase subunit B: gatB; aspartyl-tRNA(Asn)/glutamyl-tRNA(Gln) amidotransferase subunit C: gatC.
* Glycine => Glycyl-tRNA(Gly). ATP + Glycine + tRNA(Gly) <=> AMP + Diphosphate + Glycyl-tRNA(Gly) (R03654, EC 6.1.1.14). Catalysed by glycyl-tRNA synthetase: glyQS (CaldiYA01_11090).
* L-Histidine => L-Histidyl-tRNA(His). ATP + L-Histidine + tRNA(His) <=> AMP + Diphosphate + L-Histidyl-tRNA(His) (R03655, EC 6.1.1.21). Catalysed by histidyl-tRNA synthetase: hisS (CaldiYA01_18670).
* L-Isoleucine => L-Isoleucyl-tRNA(Ile). ATP + L-Isoleucine + tRNA(Ile) <=> AMP + Diphosphate + L-Isoleucyl-tRNA(Ile) (R03656, EC 6.1.1.5). Catalysed by isoleucyl-tRNA synthetase: ileS (CaldiYA01_11570).
* L-Leucine => L-Leucyl-tRNA. ATP + L-Leucine + tRNA(Leu) <=> AMP + Diphosphate + L-Leucyl-tRNA (R03657, EC 6.1.1.4). Catalysed by leucyl-tRNA synthetase: leuS (CaldiYA01_12540).
* L-Lysine => L-Lysyl-tRNA. ATP + L-Lysine + tRNA(Lys) <=> AMP + Diphosphate + L-Lysyl-tRNA (R03658, EC 6.1.1.6). Catalysed by lysyl-tRNA synthetase, class II: lysS (CaldiYA01_17950).
* L-Methionine => L-Methionyl-tRNA. ATP + L-Methionine + tRNA(Met) <=> AMP + Diphosphate + L-Methionyl-tRNA (R03659, EC 6.1.1.10). Catalysed by methionyl-tRNA synthetase: metG (CaldiYA01_21080).
* L-Methionyl-tRNA + 10-Formyltetrahydrofolate <=> Tetrahydrofolate + N-Formylmethionyl-tRNA (R03940, EC 2.1.2.9). Catalysed by methionyl-tRNA formyltransferase: fmt (CaldiYA01_14700).
* L-Phenylalanine => L-Phenylalanyl-tRNA(Phe). ATP + L-Phenylalanine + tRNA(Phe) <=> AMP + Diphosphate + L-Phenylalanyl-tRNA(Phe) (R03660, EC 6.1.1.20). Catalysed by phenylalanyl-tRNA synthetase alpha chain: pheS (CaldiYA01_12240); phenylalanyl-tRNA synthetase beta chain: pheT (CaldiYA01_12230).
* L-Proline => L-Prolyl-tRNA(Pro). ATP + L-Proline + tRNA(Pro) <=> AMP + Diphosphate + L-Prolyl-tRNA(Pro) (R03661, EC 6.1.1.15). Catalysed by prolyl-tRNA synthetase: proS (CaldiYA01_18760).
* L-Serine => L-Seryl-tRNA(Ser). ATP + L-Serine + tRNA(Ser) <=> AMP + Diphosphate + L-Seryl-tRNA(Ser) (R03662, EC 6.1.1.11). Catalysed by seryl-tRNA synthetase: serS1 (CaldiYA01_16010).
* L-Threonine => L-Threonyl-tRNA(Thr). ATP + L-Threonine + tRNA(Thr) <=> AMP + Diphosphate + L-Threonyl-tRNA(Thr) (R03663, EC 6.1.1.3). Catalysed by threonyl-tRNA synthetase: thrS (CaldiYA01_16720).
* L-Tryptophan => L-Tryptophanyl-tRNA(Trp). ATP + L-Tryptophan + tRNA(Trp) <=> AMP + Diphosphate + L-Tryptophanyl-tRNA(Trp) (R03664, EC 6.1.1.2). Catalysed by tryptophanyl-tRNA synthetase: trpS (CaldiYA01_16810).
* L-Valine => L-Valyl-tRNA(Val). ATP + L-Valine + tRNA(Val) <=> AMP + Diphosphate + L-Valyl-tRNA(Val) (R03665, EC 6.1.1.9). Catalysed by valyl-tRNA synthetase: valS (CaldiYA01_10270).
* L-Aspartate => L-Aspartyl-tRNA(Asp). tRNA(Asp) + L-Aspartate + ATP <=> L-Aspartyl-tRNA(Asp) + Diphosphate + AMP (R05577, EC 6.1.1.12). Catalysed by aspartyl-tRNA synthetase: aspS (CaldiYA01_18660).
* L-Glutamate => L-Glutamyl-tRNA(Glu). tRNA(Glu) + L-Glutamate + ATP <=> L-Glutamyl-tRNA(Glu) + Diphosphate + AMP (R05578, EC 6.1.1.17, 6.1.1.24). Catalysed by glutamyl-tRNA synthetase: gltX_2 (CaldiYA01_15460); nondiscriminating glutamyl-tRNA synthetase: gltX_1.
* L-Serine => L-Seryl-tRNA(Sec). ATP + L-Serine + tRNA(Sec) <=> AMP + Diphosphate + L-Seryl-tRNA(Sec) (R08218, EC 6.1.1.11). Catalysed by seryl-tRNA synthetase: serS1.

## Other genes on the map
* CaldiYA01_t00140: tRNA-Arg [K14219]
* CaldiYA01_t00160: tRNA-Asn [K14220]
* CaldiYA01_t00400: tRNA-Phe [K14231]
* CaldiYA01_t00040: tRNA-Tyr [K14236]

This pathway is Aminoacyl-tRNA biosynthesis - Anaerocellum diazotrophicum.
KEGG pathway cdia00970
Class: Genetic Information Processing > Translation
